Isopentenyl diphosphate biosynthesis via mevalonate pathway in Limosilactobacillus secaliphilus

Class: Isoprenoid biosynthesis. Proteins placed by automatic annotation (unreviewed entries).

Other members. Genes: IV45_GL000110 (A0A0R2I1M4), IV45_GL000112 (A0A0R2IAX0)
